Galactose metabolism - Thermosulfidibacter takaii
KEGG pathway ttk00052
Organism: Thermosulfidibacter takaii (Prokaryotes > Bacteria > Thermosulfidibacterota > Thermosulfidibacter)
Projected from a reference pathway through KEGG orthologs, so not all of it need apply to this organism.
Class: Metabolism > Carbohydrate metabolism

[Galactose degradation, Leloir pathway, galactose => alpha-D-glucose-1P (module M00632, partly present)]
(1) D-Galactose => alpha-D-Galactose. Reaction R10619. No gene is listed for this step.
(2) alpha-D-Galactose => alpha-D-Galactose 1-phosphate. Reaction R01092. No gene is listed for this step.
(3) alpha-D-Galactose 1-phosphate + UDP-glucose <=> UDP-alpha-D-galactose + D-Glucose 1-phosphate. UDP-glucose + alpha-D-Galactose 1-phosphate <=> D-Glucose 1-phosphate + UDP-alpha-D-galactose (R00955, EC 2.7.7.12). Catalysed by UDPglucose--hexose-1-phosphate uridylyltransferase: galT (TST_1207).
(4) UDP-alpha-D-galactose <=> UDP-glucose. UDP-glucose <=> UDP-alpha-D-galactose (R00291, EC 5.1.3.2). Catalysed by UDP-glucose 4-epimerase: galE (TST_0487).

[Further reactions]
* D-Tagatose 6-phosphate <=> D-Tagatose 1,6-bisphosphate. D-Tagatose 6-phosphate + ATP <=> D-Tagatose 1,6-bisphosphate + ADP (R03236, EC 2.7.1.11). Catalysed by 6-phosphofructokinase 2: fruK (TST_0592).
* D-Tagatose 6-phosphate <=> D-Tagatose 1,6-bisphosphate. CTP + D-Tagatose 6-phosphate <=> CDP + D-Tagatose 1,6-bisphosphate (R03237, EC 2.7.1.11). Catalysed by 6-phosphofructokinase 2: fruK.
* D-Tagatose 6-phosphate <=> D-Tagatose 1,6-bisphosphate. UTP + D-Tagatose 6-phosphate <=> UDP + D-Tagatose 1,6-bisphosphate (R03238, EC 2.7.1.11). Catalysed by 6-phosphofructokinase 2: fruK.
* D-Tagatose 6-phosphate <=> D-Tagatose 1,6-bisphosphate. ITP + D-Tagatose 6-phosphate <=> IDP + D-Tagatose 1,6-bisphosphate (R03239, EC 2.7.1.11). Catalysed by 6-phosphofructokinase 2: fruK.
* alpha-D-Glucose <=> alpha-D-Glucose 6-phosphate. ATP + alpha-D-Glucose <=> ADP + alpha-D-Glucose 6-phosphate (R01786, EC 2.7.1.2). Catalysed by glucokinase: glk (TST_0476).
* D-Glucose 1-phosphate <=> UDP-glucose. UTP + D-Glucose 1-phosphate <=> Diphosphate + UDP-glucose (R00289, EC 2.7.7.9). Catalysed by UTP--glucose-1-phosphate uridylyltransferase: galU (TST_1136).
